A KEGG organism pathway
Organism: Oerskovia sp. KBS0722 (Prokaryotes > Bacteria > Actinomycetota > Oerskovia)
Derived from the reference map by orthology, which does not show that the pathway is active here.

Reaction sequence 1 (genes listed for only part of it)
Step 1: Decaprenol phosphate + UDP-N-acetyl-D-glucosamine => GlcNAc-pyrophosphoryldecaprenol. UDP-N-acetyl-D-glucosamine + Decaprenol phosphate <=> UMP + GlcNAc-pyrophosphoryldecaprenol (R12075, EC 2.7.8.35). Catalysed by UDP-GlcNAc:undecaprenyl-phosphate/decaprenyl-phosphate GlcNAc-1-phosphate transferase: FFI11_017665.
Step 2: GlcNAc-pyrophosphoryldecaprenol + dTDP-L-rhamnose => Rhamnosyl-N-acetyl-glucosaminyl-decaprenyl diphosphate. Reaction R12077. No gene is listed for this step.
Step 3: Rhamnosyl-N-acetyl-glucosaminyl-decaprenyl diphosphate + UDP-alpha-D-galactofuranose => Glycolipid 3. UDP-alpha-D-galactofuranose + Rhamnosyl-N-acetyl-glucosaminyl-decaprenyl diphosphate <=> UDP + Glycolipid 3 (R12078, EC 2.4.1.287). Catalysed by rhamnopyranosyl-N-acetylglucosaminyl-diphospho-decaprenol beta-1,3/1,4-galactofuranosyltransferase: FFI11_018175.
Step 4: Glycolipid 3 => Glycolipid 4. UDP-alpha-D-galactofuranose + Glycolipid 3 <=> UDP + Glycolipid 4 (R12079, EC 2.4.1.287). Catalysed by rhamnopyranosyl-N-acetylglucosaminyl-diphospho-decaprenol beta-1,3/1,4-galactofuranosyltransferase: FFI11_018175.
Step 5: Glycolipid 4 => Glycolipid 5. Reaction R12080. No gene is listed for this step.

Name of this pathway: Arabinogalactan biosynthesis - Mycobacterium - Oerskovia sp. KBS0722
KEGG pathway oek00572
Class: Metabolism > Glycan biosynthesis and metabolism

Just like lipoarabinomannan (map00571), arabinogalactan (AG) is a major heteropolysaccharide found on the mycobacterium cell wall. AG consists of a linear galactan chain of galactofuranosyl (Galf) residues covalently connected to peptidoglycan (PG), with branches of three similar arabinan chains comprising arabinofuranosyl (Araf) residues. The non-reducing ends of arabinans are often covalently attached to the long fatty acids of mycolic acids. Thus, the covalently linked network of PG and mycolylated AG, termed the mycolyl-arabinogalactan-peptidoglycan (mAGP) complex, forms an exceptionally robust cell wall and provides a permeability barrier to antibiotics.
